EMBL GEMs Fibrisoma limi BUZ 3: Starch and sucrose metabolism
Organism: Fibrisoma limi BUZ 3
3 reactions and 4 genes.
The model file names no subsystems; reactions are grouped by the subsystem or pathway that their identifiers have in BiGG, VMH, KEGG or MetaCyc, so a group may be only a fragment of its pathway.

reaction | equation | compartment | EC | gene rule | PMID
Alpha glucosidase | H2O + Maltose → 2 D-Glucose | cytosol | 3.2.1.20 | WP_009283231.1 or WP_009283933.1 | -
Maltose phosphorylase | Maltose + Phosphate → D-Glucose + Beta D Glucose 1 phosphate | cytosol | 2.4.1.8 | WP_009281111.1 | -
Alpha,alpha-trehalase | H2O + Trehalose → 2 D-Glucose | extracellular space | 3.2.1.28 | WP_009281874.1 | -